Lysine degradation - Papilio machaon (common yellow swallowtail)
KEGG pathway pmac00310
Organism: Papilio machaon (common yellow swallowtail) (Eukaryotes > Animals > Insects > Lepidoptera)
Projected from a reference pathway through KEGG orthologs, so not all of it need apply to this organism.
Class: Metabolism > Amino acid metabolism

## Lysine degradation, lysine => saccharopine => acetoacetyl-CoA (module M00032, complete in this genome)
Step 1: L-Lysine => N6-(L-1,3-Dicarboxypropyl)-L-lysine. N6-(L-1,3-Dicarboxypropyl)-L-lysine + NADP+ + H2O <=> L-Lysine + 2-Oxoglutarate + NADPH + H+ (R00716, EC 1.5.1.8). Catalysed by alpha-aminoadipic semialdehyde synthase: LKRSDH (106714130).
Step 2: N6-(L-1,3-Dicarboxypropyl)-L-lysine <=> L-2-Aminoadipate 6-semialdehyde. N6-(L-1,3-Dicarboxypropyl)-L-lysine + NAD+ + H2O <=> L-Glutamate + L-2-Aminoadipate 6-semialdehyde + NADH + H+ (R02313, EC 1.5.1.9). Catalysed by alpha-aminoadipic semialdehyde synthase: LKRSDH.
Step 3: L-2-Aminoadipate 6-semialdehyde => L-2-Aminoadipate. L-2-Aminoadipate 6-semialdehyde + NAD+ + H2O <=> L-2-Aminoadipate + NADH + H+ (R03102, EC 1.2.1.31). Catalysed by aldehyde dehydrogenase family 7 member A1: 106720155, Aldh7A1 (106720340). Alternatively: L-2-Aminoadipate 6-semialdehyde + NADP+ + H2O <=> L-2-Aminoadipate + NADPH + H+ (R03103, EC 1.2.1.31). Catalysed by aldehyde dehydrogenase family 7 member A1: 106720155, Aldh7A1.
Step 4: L-2-Aminoadipate <=> 2-Oxoadipate. L-2-Aminoadipate + 2-Oxoglutarate <=> 2-Oxoadipate + L-Glutamate (R01939, EC 2.6.1.39). Catalysed by kynurenine/2-aminoadipate aminotransferase: 106710609.
Step 5: 2-Oxoadipate + Enzyme N6-(lipoyl)lysine => [Dihydrolipoyllysine-residue succinyltransferase] S-glutaryldihydrolipoyllysine. 2-Oxoadipate + Enzyme N6-(lipoyl)lysine <=> [Dihydrolipoyllysine-residue succinyltransferase] S-glutaryldihydrolipoyllysine + CO2 (R01940, EC 1.2.4.-). Catalysed by 2-oxoadipate dehydrogenase E1 component: 106712864. Alternatively: 2-Oxoadipate + Thiamin diphosphate <=> 4-Carboxy-1-hydroxybutyryl-ThPP + CO2 (R13166, EC 1.2.4.-). Catalysed by 2-oxoadipate dehydrogenase E1 component: 106712864. Then: 4-Carboxy-1-hydroxybutyryl-ThPP + Enzyme N6-(lipoyl)lysine <=> [Dihydrolipoyllysine-residue succinyltransferase] S-glutaryldihydrolipoyllysine + Thiamin diphosphate (R13167, EC 1.2.4.-). Catalysed by 2-oxoadipate dehydrogenase E1 component: 106712864.
Step 6: [Dihydrolipoyllysine-residue succinyltransferase] S-glutaryldihydrolipoyllysine => Glutaryl-CoA. Glutaryl-CoA + Enzyme N6-(dihydrolipoyl)lysine <=> CoA + [Dihydrolipoyllysine-residue succinyltransferase] S-glutaryldihydrolipoyllysine (R02571, EC 2.3.1.61). Catalysed by 2-oxoglutarate dehydrogenase E2 component (dihydrolipoamide succinyltransferase): 106713419, 106721591.
* Alternative to steps 5-6: 2-Oxoadipate => Glutaryl-CoA. 2-Oxoadipate + CoA + NAD+ <=> Glutaryl-CoA + CO2 + NADH + H+ (R01933, EC 1.2.1.-). Catalysed by dihydrolipoyl dehydrogenase: DLDH (106716539); 2-oxoglutarate dehydrogenase E2 component (dihydrolipoamide succinyltransferase): 106713419, 106721591; 2-oxoadipate dehydrogenase E1 component: 106712864.
Step 7: New starting compound: Enzyme N6-(dihydrolipoyl)lysine => Enzyme N6-(lipoyl)lysine. Enzyme N6-(dihydrolipoyl)lysine + NAD+ <=> Enzyme N6-(lipoyl)lysine + NADH + H+ (R07618, EC 1.8.1.4). Catalysed by dihydrolipoyl dehydrogenase: DLDH.
Step 8: From the product of step 6: Glutaryl-CoA => Crotonoyl-CoA. Glutaryl-CoA + Electron-transferring flavoprotein <=> Crotonoyl-CoA + Reduced electron-transferring flavoprotein + CO2 (R02488, EC 1.3.8.6). Catalysed by glutaryl-CoA dehydrogenase: 106717825.
Step 9: Crotonoyl-CoA => (S)-3-Hydroxybutanoyl-CoA. (S)-3-Hydroxybutanoyl-CoA <=> Crotonoyl-CoA + H2O (R03026, EC 4.2.1.17). Catalysed by enoyl-CoA hydratase: Echs1 (106718227); enoyl-CoA hydratase / long-chain 3-hydroxyacyl-CoA dehydrogenase: Mtpalpha (106719824).
Step 10: (S)-3-Hydroxybutanoyl-CoA <=> Acetoacetyl-CoA. (S)-3-Hydroxybutanoyl-CoA + NAD+ <=> Acetoacetyl-CoA + NADH + H+ (R01975, EC 1.1.1.35). Catalysed by 3-hydroxyacyl-CoA dehydrogenase: 106713161, 3HCD (106713163).

## Further reactions
* Acetoacetyl-CoA => Acetyl-CoA. 2 Acetyl-CoA <=> CoA + Acetoacetyl-CoA (R00238, EC 2.3.1.9). Catalysed by acetyl-CoA C-acetyltransferase: Acat1 (106711419).
* Protein lysine => Procollagen 5-hydroxy-L-lysine. Protein lysine + 2-Oxoglutarate + Oxygen <=> Procollagen 5-hydroxy-L-lysine + Succinate + CO2 (R03376, EC 1.14.11.4). Catalysed by procollagen-lysine,2-oxoglutarate 5-dioxygenase, invertebrate: Plod (106717249).
* Procollagen 5-hydroxy-L-lysine => 5-(D-Galactosyloxy)-L-lysine-procollagen. UDP-alpha-D-galactose + Procollagen 5-hydroxy-L-lysine <=> UDP + 5-(D-Galactosyloxy)-L-lysine-procollagen (R03380, EC 2.4.1.50). Catalysed by collagen beta-1,O-galactosyltransferase: Cap-d3 (106717239).
* L-Hydroxylysine => 5-Phosphooxy-L-lysine. GTP + L-Hydroxylysine <=> GDP + 5-Phosphooxy-L-lysine (R03378, EC 2.7.1.81). Catalysed by hydroxylysine kinase: 106717579.
* Protein lysine => Protein N6-methyl-L-lysine. Protein lysine + S-Adenosyl-L-methionine <=> Protein N6-methyl-L-lysine + S-Adenosyl-L-homocysteine (R03875, EC 2.1.1.354, 2.1.1.356, 2.1.1.357, 2.1.1.359, 2.1.1.360, 2.1.1.361, 2.1.1.367). Catalysed by [histone H3]-lysine9 N-methyltransferase (ecotropic virus integration site 1 protein): 106721039; [histone H3]-lysine4 N-trimethyltransferase ASH1L: ash1 (106716351); [histone H3]-lysine4 N-trimethyltransferase MLL1: trx (106715470); [histone H3]-lysine4 N-trimethyltransferase MLL3: 106719608; [histone H3]-lysine4 N-trimethyltransferase MLL5: upSET (106709819); [histone H3]-lysine4 N-trimethyltransferase SETD1: Set1 (106721080); [histone H3]-lysine36 N-trimethyltransferase: Set2 (106718844); [histone H3]-lysine4/36 N-trimethyltransferase SMYD: Smyd3 (106711410); [histone H3]-lysine79 N-trimethyltransferase: gpp (106708949); [histone H4]-lysine20 N-methyltransferase SETD8: Set8 (106709118); [histone H3]-lysine27 N-trimethyltransferase EZH2: E(z) (106718913); [histone H3]-lysine36 N-dimethyltransferase SETMAR: 106710178, 106712261; [histone H3]-lysine36 N-dimethyltransferase NSD1: 106717344.
* Protein N6-methyl-L-lysine => Protein N6,N6-dimethyl-L-lysine. S-Adenosyl-L-methionine + Protein N6-methyl-L-lysine <=> S-Adenosyl-L-homocysteine + Protein N6,N6-dimethyl-L-lysine (R04866, EC 2.1.1.354, 2.1.1.356, 2.1.1.357, 2.1.1.359, 2.1.1.360, 2.1.1.362). Catalysed by [histone H3]-lysine4 N-trimethyltransferase ASH1L: ash1; [histone H3]-lysine4 N-trimethyltransferase MLL1: trx; [histone H3]-lysine4 N-trimethyltransferase MLL3: 106719608; [histone H3]-lysine4 N-trimethyltransferase MLL5: upSET; [histone H3]-lysine4 N-trimethyltransferase SETD1: Set1; [histone H3]-lysine36 N-trimethyltransferase: Set2; [histone H3]-lysine4/36 N-trimethyltransferase SMYD: Smyd3; [histone H3]-lysine79 N-trimethyltransferase: gpp; [histone H4]-N-methyl-L-lysine20 N-methyltransferase: Hmt4-20 (106708893); [histone H3]-lysine27 N-trimethyltransferase EZH2: E(z); [histone H3]-lysine36 N-dimethyltransferase SETMAR: 106710178, 106712261; [histone H3]-lysine36 N-dimethyltransferase NSD1: 106717344.
* Protein N6,N6-dimethyl-L-lysine => Protein N6,N6,N6-trimethyl-L-lysine. S-Adenosyl-L-methionine + Protein N6,N6-dimethyl-L-lysine <=> S-Adenosyl-L-homocysteine + Protein N6,N6,N6-trimethyl-L-lysine (R04867, EC 2.1.1.354, 2.1.1.356, 2.1.1.359, 2.1.1.360, 2.1.1.366). Catalysed by [histone H3]-lysine4 N-trimethyltransferase ASH1L: ash1; [histone H3]-lysine4 N-trimethyltransferase MLL1: trx; [histone H3]-lysine4 N-trimethyltransferase MLL3: 106719608; [histone H3]-lysine4 N-trimethyltransferase MLL5: upSET; [histone H3]-N6,N6-dimethyl-lysine9 N-methyltransferase: egg (106721248); [histone H3]-lysine4 N-trimethyltransferase SETD1: Set1; [histone H3]-lysine36 N-trimethyltransferase: Set2; [histone H3]-lysine4/36 N-trimethyltransferase SMYD: Smyd3; [histone H3]-lysine79 N-trimethyltransferase: gpp; [histone H3]-lysine27 N-trimethyltransferase EZH2: E(z); [histone H3]-lysine36 N-dimethyltransferase NSD1: 106717344.
* N6,N6,N6-Trimethyl-L-lysine => (3S)-3-Hydroxy-N6,N6,N6-trimethyl-L-lysine. N6,N6,N6-Trimethyl-L-lysine + 2-Oxoglutarate + Oxygen <=> (3S)-3-Hydroxy-N6,N6,N6-trimethyl-L-lysine + Succinate + CO2 (R03451, EC 1.14.11.8). Catalysed by trimethyllysine dioxygenase: Tmlh (106715682).
* 4-Trimethylammoniobutanal => 4-Trimethylammoniobutanoate. 4-Trimethylammoniobutanal + NAD+ + H2O <=> 4-Trimethylammoniobutanoate + NADH + H+ (R03283, EC 1.2.1.3). Catalysed by aldehyde dehydrogenase (NAD+): Aldh (106709978), 106711148, 106714978, 106714979, 106716797, 106720571, 106720572, 106720748, 106720750; aldehyde dehydrogenase family 7 member A1: 106720155, Aldh7A1.
* 4-Trimethylammoniobutanoate => Carnitine. 4-Trimethylammoniobutanoate + 2-Oxoglutarate + Oxygen <=> Carnitine + Succinate + CO2 (R02397, EC 1.14.11.1). Catalysed by gamma-butyrobetaine dioxygenase: 106716042.

## Compounds on the reference map, across all species
Acetyl-CoA; 2-Oxoglutarate; Glycine; Succinate; L-Lysine; Thiamin diphosphate; Butanoyl-CoA; Acetoacetate; 2-Oxoadipate; Acetoacetyl-CoA; L-Pipecolate; 5-Aminopentanoate; N6-(L-1,3-Dicarboxypropyl)-L-lysine; (S)-2,3,4,5-Tetrahydropyridine-2-carboxylate; Carnitine; Glutarate; Glutaryl-CoA; D-Lysine; Crotonoyl-CoA; L-2-Aminoadipate; 5-Aminopentanamide; (R)-2-Hydroxyglutarate; (3S)-3,6-Diaminohexanoate; (S)-3-Hydroxybutanoyl-CoA; 4-Trimethylammoniobutanal; 4-Trimethylammoniobutanoate; (3S,5S)-3,5-Diaminohexanoate; Procollagen 5-hydroxy-L-lysine; (3S)-3-Hydroxy-N6,N6,N6-trimethyl-L-lysine; Cadaverine; Protein lysine; N6-Acetyl-L-lysine; 5-Acetamidopentanoate; (S)-2-Hydroxyglutarate; 6-Amino-2-oxohexanoate; 5-Oxopentanoate; 5-Phosphooxy-L-lysine; (S)-5-Amino-3-oxohexanoic acid; N6,N6,N6-Trimethyl-L-lysine; D-Lysopine; L-2-Aminoadipate 6-semialdehyde; Delta1-Piperideine-2-carboxylate; 5-(D-Galactosyloxy)-L-lysine-procollagen; (2R,5S)-2,5-Diaminohexanoate; L-3-Aminobutyryl-CoA; Protein N6-methyl-L-lysine; Protein N6,N6-dimethyl-L-lysine; Protein N6,N6,N6-trimethyl-L-lysine; 6-Acetamido-2-oxohexanoate; 2-Amino-5-oxohexanoate; [Dihydrolipoyllysine-residue succinyltransferase] S-glutaryldihydrolipoyllysine; 5-Aminopentanal; Enzyme N6-(lipoyl)lysine; Enzyme N6-(dihydrolipoyl)lysine; L-Hydroxylysine; 4-Carboxy-1-hydroxybutyryl-ThPP

## Modules complete in this genome
* Lysine degradation, lysine => saccharopine => acetoacetyl-CoA (M00032)

## Related pathways
* Citrate cycle (TCA cycle); Biotin metabolism
